A KEGG organism pathway
Organism: Periweissella cryptocerci (Prokaryotes > Bacteria > Bacilli > Periweissella)
Derived from the reference map by orthology, which does not show that the pathway is active here.
Only part of this genome's gene assignments is listed here.

## Interactions and regulation (reference wiring, genes placed by orthology)
  Key: -> activation, -| inhibition, => induced expression, =| repressed expression, --- binding, -+- dissociation, ..> indirect effect, -/- lost interaction, ... state change.
  Orthophosphate is linked to EQG49_05250 [phoR] (relation type not given)

## Genes
  EQG49_04880: cytochrome ubiquinol oxidase subunit I [K00425; EC 7.1.1.7]
  cydB (EQG49_04875): cytochrome d ubiquinol oxidase subunit II [K00426; EC 7.1.1.7]
  EQG49_01355: acetyl-CoA C-acetyltransferase [K00626; EC 2.3.1.9]
  EQG49_04655: glycoside hydrolase family 5 protein [K01179; EC 3.2.1.4]
  glnA (EQG49_10855): type I glutamate--ammonia ligase [K01915; EC 6.3.1.2]
  dnaA (EQG49_07205): chromosomal replication initiator protein [K02313]
  EQG49_06800: PDZ domain-containing protein [K04771; EC 3.4.21.107]
  EQG49_05250: PAS domain-containing protein [K07636; EC 2.7.13.3]
  walK (EQG49_06825): cell wall metabolism sensor histidine kinase WalK [K07652; EC 2.7.13.3]
  EQG49_07565: sensor protein LytS [K07704; EC 2.7.13.3]
  EQG49_00675: GHKL domain-containing protein [K07706; EC 2.7.13.3]
  EQG49_01125: GHKL domain-containing protein [K07706; EC 2.7.13.3]
  EQG49_06710: GHKL domain-containing protein [K07706; EC 2.7.13.3]
  mprF (EQG49_02020): bifunctional lysylphosphatidylglycerol flippase/synthetase MprF [K14205; EC 2.3.2.3]
  EQG49_08425: HAMP domain-containing histidine kinase [K14982; EC 2.7.13.3]
  EQG49_10220: HAMP domain-containing histidine kinase [K18940; EC 2.7.13.3]
  EQG49_06120: low molecular weight phosphotyrosine protein phosphatase [K25307; EC 3.1.3.48]

This pathway is Two-component system - Periweissella cryptocerci.
KEGG pathway wei02020
Class: Environmental Information Processing > Signal transduction
